Glutathione biosynthesis in Microthlaspi erraticum

Class: Sulfur metabolism. Proteins placed by automatic annotation (unreviewed entries).

Sub-pathway: glutathione from L-cysteine and L-glutamate
Step 1 of 2: glutamate--cysteine ligase (EC 6.3.2.2). Genes: MERR_LOCUS47395 (A0A6D2LG90)
  L-cysteine + L-glutamate + ATP = gamma-L-glutamyl-L-cysteine + ADP + phosphate + H(+) [RHEA:13285]
Step 2 of 2: glutathione synthase (EC 6.3.2.3). Genes: MERR_LOCUS32175 (A0A6D2K9X7)
  gamma-L-glutamyl-L-cysteine + glycine + ATP = glutathione + ADP + phosphate + H(+) [RHEA:13557]

Not placed at a step:
Other members. Genes: MERR_LOCUS47396 (A0A6D2L0V3)
